Organism: Sinobacterium caligoides. Proteins placed by automatic annotation (unreviewed entries).

Sub-pathway: L-threonine from L-aspartate
Step 1 of 5: aspartate kinase (EC 2.7.2.4). Genes: EDC56_1797 (A0A3N2DNG7)
  L-aspartate + ATP = 4-phospho-L-aspartate + ADP [RHEA:23776]
Step 2 of 5: aspartate-semialdehyde dehydrogenase (EC 1.2.1.11). Genes: asd (EDC56_2605, A0A3N2DJJ3)
  L-aspartate 4-semialdehyde + phosphate + NADP(+) = 4-phospho-L-aspartate + NADPH + H(+) [RHEA:24284]
Step 3 of 5: homoserine dehydrogenase (EC 1.1.1.3). Genes: EDC56_0736 (A0A3N2DZK7)
  L-homoserine + NAD(+) = L-aspartate 4-semialdehyde + NADH + H(+) [RHEA:15757]
Step 4 of 5: homoserine kinase (EC 2.7.1.39). Genes: thrB (EDC56_3207, A0A3N2DGP7)
  L-homoserine + ATP = O-phospho-L-homoserine + ADP + H(+) [RHEA:13985]
Step 5 of 5: threonine synthase (EC 4.2.3.1). Genes: EDC56_0735 (A0A3N2DZ96)
  O-phospho-L-homoserine + H2O = L-threonine + phosphate [RHEA:10840]

Pathway: L-threonine biosynthesis (amino-acid biosynthesis) in Sinobacterium caligoides.
